Sec pathway in Sinimarinibacterium NLF-5-8

Genome GCF_010092425.1 (Gammaproteobacteria); 8 of 9 orthologous groups present.

- SecA, Preprotein translocase subunit SecA (COG0653): GT972_RS08930 (WP_162078292.1, 921 aa)
- SecB, Preprotein translocase subunit SecB (COG1952): GT972_RS13470 (WP_162079066.1, 164 aa)
- SecE, Preprotein translocase subunit SecE (COG0690): GT972_RS13035 (WP_162078996.1, 129 aa)
- SecG, Protein translocase subunit SecG (COG1314): GT972_RS04825 (WP_162077591.1, 134 aa)
- SecY, Preprotein translocase subunit SecY (COG0201): GT972_RS13200 (WP_238388404.1, 442 aa)
- Srp, Signal recognition particle GTPase Srp/Ffh (COG0541): GT972_RS14155 (WP_162079190.1, 454 aa)
- FtsY, Signal recognition particle GTPase FtsY (COG0552): GT972_RS00735 (WP_162076900.1, 307 aa)
- YidC, Membrane protein insertase Oxa1/YidC/SpoIIIJ (COG0706): GT972_RS11570 (WP_162078751.1, 571 aa)
Not found in this genome: Oxa1 (COG1422)
